3',5'-cyclic AMP degradation in Brachionus calyciflorus

Class: Purine metabolism. Proteins placed by automatic annotation (unreviewed entries).

Other members. Genes: OXX778_LOCUS9944 (A0A813XGR0)
